EMBL GEMs Roseovarius albus CECT 7450: Glycine and Serine Metabolism
Organism: Roseovarius albus CECT 7450
12 reactions and 15 genes.
The model file names no subsystems; reactions are grouped by the subsystem or pathway that their identifiers have in BiGG, VMH, KEGG or MetaCyc, so a group may be only a fragment of its pathway.

- L-Alanine + Glyoxylate <=> Glycine + Pyruvate in the cytosol. Alanine glyoxylate aminotransferase  irreversible (EC 2.6.1.44), encoded by WP_085803762.1.
- L-Serine + 5,6,7,8-Tetrahydrofolate <=> Glycine + H2O + 5,10-Methylenetetrahydrofolate in the cytosol. Glycine hydroxymethyltransferase, reversible (EC 2.1.2.1), encoded by WP_085806364.1.
- Acetyl-CoA + Glycine <=> L-2-Amino-3-oxobutanoate + CoA in the cytosol. Glycine C-acetyltransferase (EC 2.3.1.37), encoded by WP_085804711.1 or WP_085806513.1.
- NADP+ + D-Serine <=> 2-Aminomalonate semialdehyde + H+ + NADPH in the cytosol. D-serine dehydrogenase, encoded by WP_085805608.1.
- NADP+ + L-Serine <=> 2-Aminomalonate semialdehyde + H+ + NADPH in the cytosol. L-serine dehydrogenase (EC 1.1.1.276), encoded by WP_085805608.1.
- ATP + (R)-Glycerate => D-Glycerate 2-phosphate + ADP + H+ in the cytosol. Glycerate kinase (EC 2.7.1.31), encoded by WP_085804837.1.
- 3-Phospho-D-glycerate + NAD+ => 3-Phosphohydroxypyruvate + H+ + NADH in the cytosol. Phosphoglycerate dehydrogenase (EC 1.1.1.95), encoded by WP_085804914.1 or WP_085806991.1.
- 3-Phosphohydroxypyruvate + L-Glutamate => 2-Oxoglutarate + O-Phospho-L-serine in the cytosol. Phosphoserine transaminase (EC 2.6.1.52), encoded by WP_085804915.1.
- H2O + O-Phospho-L-serine => Phosphate + L-Serine in the cytosol. Phosphoserine phosphatase (L-serine) (EC 3.1.3.3), encoded by WP_085804916.1.
- L-Serine => Ammonium + Pyruvate in the cytosol. L-serine deaminase (EC 4.3.1.19), encoded by WP_085805414.1 or WP_085805449.1 or WP_085806606.1 or WP_085806906.1.
- D-Serine => Ammonium + Pyruvate in the cytosol. D-serine deaminase (EC 4.3.1.18), encoded by WP_085805449.1.
- NAD+ + L-Threonine => L-2-Amino-3-oxobutanoate + H+ + NADH in the cytosol. L-threonine dehydrogenase (EC 1.1.1.103), encoded by WP_085804709.1.